Nucleotides in Afipia clevelandensis ATCC 49720
Subsystem of EMBL GEMs Afipia clevelandensis ATCC 49720, a genome-scale metabolic model of Afipia clevelandensis ATCC 49720. It holds 4 reactions and 4 genes.
The model file names no subsystems; reactions are grouped by the subsystem or pathway that their identifiers have in BiGG, VMH, KEGG or MetaCyc, so a group may be only a fragment of its pathway.

- DAMP + DATP <=> 2 DADP in the cytosol. Adenylate kinase (d form), encoded by WP_002712280.1 or WP_002715051.1.
- CMP + CTP <=> 2 CDP in the cytosol. Adenylate kinase, encoded by WP_002712280.1.
- CTP + DCMP <=> CDP + DCDP in the cytosol. Adenylate kinase, encoded by WP_002712280.1.
- ATP + H+ + Sulfate => Adenosine 5'-phosphosulfate + Diphosphate in the cytosol. Sulfate adenylyltransferase (EC 2.7.7.4), encoded by WP_002713598.1 and WP_040302155.1.